Arginine and proline metabolism - Streptomyces liangshanensis
KEGG pathway slia00330
Organism: Streptomyces liangshanensis (Prokaryotes > Bacteria > Actinomycetota > Streptomyces)
Genes are placed on KEGG's reference pathway by orthology. The organism may not use every step.
Class: Metabolism > Amino acid metabolism

Proline metabolism (module M00972, complete in this genome):
Step 1: L-Ornithine <=> L-Glutamate 5-semialdehyde. L-Ornithine + 2-Oxoglutarate <=> L-Glutamate 5-semialdehyde + L-Glutamate (R00667, EC 2.6.1.13). Catalysed by ornithine--oxo-acid transaminase: rocD (HA039_12685), HA039_04270.
Step 2: L-Glutamate 5-semialdehyde <=> (S)-1-Pyrroline-5-carboxylate. L-Glutamate 5-semialdehyde <=> (S)-1-Pyrroline-5-carboxylate + H2O (R03314). Non-enzymatic.
Step 3: (S)-1-Pyrroline-5-carboxylate <=> L-Proline. L-Proline + NAD+ <=> (S)-1-Pyrroline-5-carboxylate + NADH + H+ (R01248, EC 1.5.1.2). Catalysed by pyrroline-5-carboxylate reductase: proC (HA039_14430). Alternatively: L-Proline + NADP+ <=> (S)-1-Pyrroline-5-carboxylate + NADPH + H+ (R01251, EC 1.5.1.2). Catalysed by pyrroline-5-carboxylate reductase: proC.
Step 4: L-Proline => (S)-1-Pyrroline-5-carboxylate. L-Proline + Quinone <=> (S)-1-Pyrroline-5-carboxylate + Hydroquinone (R01253, EC 1.5.5.2). Catalysed by proline dehydrogenase: HA039_09425.

Proline biosynthesis, glutamate => proline (module M00015, complete in this genome):
Step 1: L-Glutamate => L-Glutamyl 5-phosphate. ATP + L-Glutamate <=> ADP + L-Glutamyl 5-phosphate (R00239, EC 2.7.2.11). Catalysed by glutamate 5-kinase: HA039_23550.
Step 2: L-Glutamyl 5-phosphate => L-Glutamate 5-semialdehyde. L-Glutamate 5-semialdehyde + Orthophosphate + NADP+ <=> L-Glutamyl 5-phosphate + NADPH + H+ (R03313, EC 1.2.1.41). Catalysed by glutamate-5-semialdehyde dehydrogenase: HA039_23560.
Step 3: L-Glutamate 5-semialdehyde <=> (S)-1-Pyrroline-5-carboxylate. L-Glutamate 5-semialdehyde <=> (S)-1-Pyrroline-5-carboxylate + H2O (R03314). Non-enzymatic.
Step 4: (S)-1-Pyrroline-5-carboxylate <=> L-Proline. Reaction R01251 (proC), as in step 3 of module M00972.

Polyamine biosynthesis, arginine => ornithine => putrescine (module M00134, complete in this genome):
Step 1: L-Arginine => L-Ornithine. L-Arginine + H2O <=> L-Ornithine + Urea (R00551, EC 3.5.3.1). Catalysed by arginase: HA039_05280.
Step 2: L-Ornithine => Putrescine. L-Ornithine <=> Putrescine + CO2 (R00670, EC 4.1.1.17). Catalysed by ornithine decarboxylase: HA039_14930.

GABA biosynthesis, eukaryotes, putrescine => GABA (module M00135, complete in this genome):
Step 1: Putrescine => N-Acetylputrescine. Reaction R01156. No gene is listed for this step.
Step 2: N-Acetylputrescine => N4-Acetylaminobutanal. N-Acetylputrescine + H2O + Oxygen <=> N4-Acetylaminobutanal + Ammonia + Hydrogen peroxide (R04025, EC 1.4.3.4). Catalysed by monoamine oxidase: HA039_26125.
Step 3: N4-Acetylaminobutanal => 4-Acetamidobutanoate. N4-Acetylaminobutanal + NAD+ + H2O <=> 4-Acetamidobutanoate + NADH + H+ (R05050, EC 1.2.1.3). Catalysed by aldehyde dehydrogenase (NAD+): HA039_12305, HA039_14820, HA039_27515.
Step 4: 4-Acetamidobutanoate => 4-Aminobutanoate. Reaction R01987. No gene is listed for this step.

Further reactions:
  S-Adenosylmethioninamine + Putrescine => Spermidine. S-Adenosylmethioninamine + Putrescine <=> 5'-Methylthioadenosine + Spermidine (R01920, EC 2.5.1.16). Catalysed by spermidine synthase: HA039_15685.
  L-Glutamate 5-semialdehyde => L-Glutamate. L-Glutamate 5-semialdehyde + NADP+ + H2O <=> L-Glutamate + NADPH + H+ (R13148, EC 1.2.1.88). Catalysed by 1-pyrroline-5-carboxylate dehydrogenase: pruA (HA039_09420).
  N(omega)-Hydroxyarginine => Nitric oxide. 2 N(omega)-Hydroxyarginine + Reduced flavodoxin + 2 Oxygen <=> 2 L-Citrulline + 2 Nitric oxide + Oxidized flavodoxin + 2 H2O (R11713, EC 1.14.14.47). Catalysed by nitric-oxide synthase, bacterial: HA039_32420.
  4-Guanidinobutanamide => 4-Guanidinobutanoate. 4-Guanidinobutanamide + H2O <=> 4-Guanidinobutanoate + Ammonia (R03180, EC 3.5.1.4). Catalysed by amidase: HA039_09750.
  L-Arginine => N(omega)-Hydroxyarginine. 2 L-Arginine + 2 Reduced flavodoxin + 2 Oxygen <=> 2 N(omega)-Hydroxyarginine + 2 Oxidized flavodoxin + 2 H2O (R11712, EC 1.14.14.47). Catalysed by nitric-oxide synthase, bacterial: HA039_32420.
  4-Aminobutyraldehyde => 4-Aminobutanoate. 4-Aminobutyraldehyde + NADP+ + H2O <=> 4-Aminobutanoate + NADPH + H+ (R01986, EC 1.2.1.3). Catalysed by aldehyde dehydrogenase (NAD+): HA039_12305, HA039_14820, HA039_27515.
  4-Aminobutyraldehyde => 4-Aminobutanoate. 4-Aminobutyraldehyde + NAD+ + H2O <=> 4-Aminobutanoate + NADH + H+ (R02549, EC 1.2.1.3). Catalysed by aldehyde dehydrogenase (NAD+): HA039_12305, HA039_14820, HA039_27515.
  Putrescine => N-Acetylputrescine. Acetyl-CoA + Putrescine <=> CoA + N-Acetylputrescine (R01154, EC 2.3.1.57). Catalysed by diamine N-acetyltransferase: HA039_23950.
  Putrescine => 4-Aminobutyraldehyde. Putrescine + 2-Oxoglutarate <=> 4-Aminobutyraldehyde + L-Glutamate (R01155, EC 2.6.1.82). Catalysed by putrescine aminotransferase: HA039_18525.
  Creatinine <=> Creatine. Creatinine + H2O <=> Creatine (R01884, EC 3.5.2.10). Catalysed by creatinine amidohydrolase: HA039_05200.
  Creatinine => N-Methylhydantoin. Creatinine + H2O <=> N-Methylhydantoin + Ammonia (R02922, EC 3.5.4.21). Catalysed by cytosine/creatinine deaminase: HA039_13610; cytosine/creatinine deaminase: HA039_14085.
  L-Glutamate 5-semialdehyde => L-Glutamate. L-Glutamate 5-semialdehyde + NAD+ + H2O <=> L-Glutamate + NADH + H+ (R00245, EC 1.2.1.88). Catalysed by 1-pyrroline-5-carboxylate dehydrogenase: pruA.
  (S)-1-Pyrroline-5-carboxylate => L-Glutamate. (S)-1-Pyrroline-5-carboxylate + NAD+ + 2 H2O <=> L-Glutamate + NADH + H+ (R00707, EC 1.2.1.88). Catalysed by 1-pyrroline-5-carboxylate dehydrogenase: pruA.
  L-1-Pyrroline-3-hydroxy-5-carboxylate => Hydroxyproline. Hydroxyproline + NAD+ <=> L-1-Pyrroline-3-hydroxy-5-carboxylate + NADH + H+ (R03291, EC 1.5.1.2). Catalysed by pyrroline-5-carboxylate reductase: proC.
  L-1-Pyrroline-3-hydroxy-5-carboxylate => Hydroxyproline. Hydroxyproline + NADP+ <=> L-1-Pyrroline-3-hydroxy-5-carboxylate + NADPH + H+ (R03293, EC 1.5.1.2). Catalysed by pyrroline-5-carboxylate reductase: proC.
  L-4-Hydroxyglutamate semialdehyde => L-erythro-4-Hydroxyglutamate. L-erythro-4-Hydroxyglutamate + NADH + H+ <=> L-4-Hydroxyglutamate semialdehyde + NAD+ + H2O (R05051, EC 1.2.1.88). Catalysed by 1-pyrroline-5-carboxylate dehydrogenase: pruA.
  L-erythro-4-Hydroxyglutamate => (4R)-4-Hydroxy-2-oxoglutarate. L-erythro-4-Hydroxyglutamate + 2-Oxoglutarate <=> (4R)-4-Hydroxy-2-oxoglutarate + L-Glutamate (R05052, EC 2.6.1.1). Catalysed by aspartate aminotransferase: HA039_13560.
  L-1-Pyrroline-3-hydroxy-5-carboxylate => L-erythro-4-Hydroxyglutamate. L-1-Pyrroline-3-hydroxy-5-carboxylate + NAD+ + 2 H2O <=> L-erythro-4-Hydroxyglutamate + NADH + H+ (R04444, EC 1.2.1.88). Catalysed by 1-pyrroline-5-carboxylate dehydrogenase: pruA.
  L-1-Pyrroline-3-hydroxy-5-carboxylate => L-erythro-4-Hydroxyglutamate. L-1-Pyrroline-3-hydroxy-5-carboxylate + NADP+ + 2 H2O <=> L-erythro-4-Hydroxyglutamate + NADPH + H+ (R04445, EC 1.2.1.88). Catalysed by 1-pyrroline-5-carboxylate dehydrogenase: pruA.
  D-Proline => 1-Pyrroline-2-carboxylate. D-Proline + Oxygen <=> 1-Pyrroline-2-carboxylate + Hydrogen peroxide (R02894, EC 1.4.3.3). Catalysed by D-amino-acid oxidase: HA039_16210, HA039_04415.
  Peptide => L-Proline. Peptide + H2O <=> L-Proline + Peptide (R00135, EC 3.4.11.5). Catalysed by proline iminopeptidase: pip (HA039_19640).

Other genes on the map:
  speB (HA039_22810): agmatinase [K25365; EC 3.5.3.7, 3.5.3.10]

Modules complete in this genome:
  Polyamine biosynthesis, arginine => ornithine => putrescine (M00134)
  GABA biosynthesis, eukaryotes, putrescine => GABA (M00135)
  Proline biosynthesis, glutamate => proline (M00015)
  Proline degradation, proline => glutamate (M00970)
  Proline metabolism (M00972)
